UDP-N-acetyl-alpha-D-glucosamine biosynthesis in Macrococcus epidermidis

Class: Nucleotide-sugar biosynthesis. Proteins placed by automatic annotation (unreviewed entries).

Sub-pathway: UDP-N-acetyl-alpha-D-glucosamine from N-acetyl-alpha-D-glucosamine 1-phosphate
Step 1 of 1: UDP-N-acetylglucosamine diphosphorylase (EC 2.7.7.23); glucosamine-1-phosphate N-acetyltransferase (EC 2.3.1.157). Genes: glmU (BHU61_12695, A0A327ZMJ1)
  N-acetyl-alpha-D-glucosamine 1-phosphate + UTP + H(+) = UDP-N-acetyl-alpha-D-glucosamine + diphosphate [RHEA:13509]
  alpha-D-glucosamine 1-phosphate + acetyl-CoA = N-acetyl-alpha-D-glucosamine 1-phosphate + CoA + H(+) [RHEA:13725]
